Cell cycle organisation > mitosis and meiosis > metaphase to anaphase transition > Anaphase-Promoting Complex/Cyclosome (APC/C)-dependent ubiquitination > APC/C E3 ubiquitin protein ligase complex > platform subcomplex > component APC1
Musa acuminata, MapMan bin assignment (PLAZA 5.0)

Identifier: 13.3.3.1.1.1.1
Parent bin: Cell cycle organisation > mitosis and meiosis > metaphase to anaphase transition > Anaphase-Promoting Complex/Cyclosome (APC/C)-dependent ubiquitination > APC/C E3 ubiquitin protein ligase complex > platform subcomplex

Genes assigned to this bin (1):
- Ma08_g21930
